Propanoate degradation in Parazoarcus communis SWub3 = DSM 12120

Class: Organic acid metabolism. Proteins placed by automatic annotation (unreviewed entries).

Member: aconitate hydratase (EC 4.2.1.3); 2-methylisocitrate dehydratase (EC 4.2.1.99). Genes: acnB (DNK49_15245, A0A323UX64)
  citrate = D-threo-isocitrate [RHEA:10336]
  (2S,3R)-3-hydroxybutane-1,2,3-tricarboxylate = 2-methyl-cis-aconitate + H2O [RHEA:17941]
